Oxidative Phosphorylation in Hymenobacter psychrotolerans DSM 18569
Subsystem of EMBL GEMs Hymenobacter psychrotolerans DSM 18569, a genome-scale metabolic model of Hymenobacter psychrotolerans DSM 18569. It holds 13 reactions and 17 genes.
The model file names no subsystems; reactions are grouped by the subsystem or pathway that their identifiers have in BiGG, VMH, KEGG or MetaCyc, so a group may be only a fragment of its pathway.

1. Cytochrome c oxidase, synechocystis (2 protons)
   4 H+ [cytosol] + 0.5 O2 [periplasm] + 2 Ferrocytochrome c6 [periplasm] -> 2 H+ [periplasm] + H2O [periplasm] + 2 Ferricytochrome c6 [periplasm]
   Genes: WP_073282245.1 and WP_073282247.1 and WP_073282254.1

2. Glucose dehydrogenase (ubiquinone-8 as acceptor) (periplasm)
   Ubiquinone-8 [cytosol] + D-Glucose [periplasm] + H2O [periplasm] -> Ubiquinol-8 [cytosol] + D-Gluconate [periplasm] + H+ [periplasm]
   Genes: WP_084549235.1

3. L-Lactate dehydrogenase (ubiquinone), EC 1.1.2.3
   L-Lactate + Ubiquinone-8 -> Pyruvate + Ubiquinol-8  (cytosol)
   Genes: WP_073280774.1 and WP_073281432.1 and WP_073281659.1

4. Pyruvate oxidase
   H2O + Pyruvate + Ubiquinone-8 -> Acetate + CO2 + Ubiquinol-8  (cytosol)
   Genes: WP_073282071.1

5. L-Lactate dehydrogenase (menaquinone), EC 1.1.2.3
   L-Lactate + Menaquinone 8 -> Menaquinol 8 + Pyruvate  (cytosol)
   Genes: WP_073280774.1 and WP_073281432.1 and WP_073281659.1

6. NADH dehydrogenase (menaquinone-8 & 0 protons)
   H+ + Menaquinone 8 + NADH -> Menaquinol 8 + NAD+  (cytosol)
   Genes: WP_073281227.1 or WP_073288550.1

7. NADH dehydrogenase (ubiquinone-8 )
   H+ + NADH + Ubiquinone-8 -> NAD+ + Ubiquinol-8  (cytosol)
   Genes: WP_073288550.1

8. NADPH Quinone Reductase (Ubiquinone-8)
   H+ + NADPH + Ubiquinone-8 -> NADP+ + Ubiquinol-8  (cytosol)
   Genes: WP_073283325.1

9. NADPH Quinone Reductase (Menaquinone-8)
   H+ + Menaquinone 8 + NADPH -> Menaquinol 8 + NADP+  (cytosol)
   Genes: WP_073281227.1

10. QRr
   H+ + NADPH + Ubiquinone -> NADP+ + Ubiquinol  (cytosol)
   Genes: WP_073288043.1

11. Thioredoxin reductase (NADPH), EC 1.8.1.9
   H+ + NADPH + Oxidized thioredoxin -> NADP+ + Reduced thioredoxin  (cytosol)
   Genes: WP_073281090.1 or WP_073281161.1 or WP_073281447.1 or WP_073287462.1 or (WP_044003005.1 and WP_073287462.1) or (WP_073281090.1 and WP_073287462.1)

12. NADH dehydrogenase (demethylmenaquinone-8 & 0 protons)
   2-Demethylmenaquinone 8 + H+ + NADH -> 2-Demethylmenaquinol 8 + NAD+  (cytosol)
   Genes: WP_073288550.1

13. Thiosulfate Dehydrogenase Demethylmenaquinol 8  periplasm
   2-Demethylmenaquinol 8 [cytosol] + 2 H+ [periplasm] + Thiosulfate [periplasm] -> 2-Demethylmenaquinone 8 [cytosol] + 2 H+ [cytosol] + Hydrogen sulfide [periplasm] + Sulfite [periplasm]